UDP-alpha-D-xylose biosynthesis in Mycolicibacterium poriferae

Class: Nucleotide-sugar biosynthesis. Proteins placed by automatic annotation (unreviewed entries).

Other members. Genes: MPOR_19720 (A0A6N4V5X1)
